Propanoate metabolism - Serinus canaria (common canary)
KEGG pathway scan00640
Organism: Serinus canaria (common canary) (Eukaryotes > Animals > Birds > Passeriformes)
The steps and any description are KEGG's general ones. This genome's genes are matched to them by orthology.
Class: Metabolism > Carbohydrate metabolism

Propanoyl-CoA metabolism, propanoyl-CoA => succinyl-CoA (module M00741, complete in this genome):
1. Propanoyl-CoA => (S)-Methylmalonyl-CoA. ATP + Propanoyl-CoA + HCO3- <=> ADP + Orthophosphate + (S)-Methylmalonyl-CoA (R01859, EC 6.4.1.3). Catalysed by propionyl-CoA carboxylase alpha subunit: PCCA (103812620); propionyl-CoA carboxylase beta subunit: PCCB (103815472).
2. (S)-Methylmalonyl-CoA <=> (R)-Methylmalonyl-CoA. (R)-Methylmalonyl-CoA <=> (S)-Methylmalonyl-CoA (R02765, EC 5.1.99.1). Catalysed by methylmalonyl-CoA/ethylmalonyl-CoA epimerase: MCEE (103815968).
3. (R)-Methylmalonyl-CoA <=> Succinyl-CoA (R00833, EC 5.4.99.2). Catalysed by methylmalonyl-CoA mutase: MMUT (103821161).

Malonate semialdehyde pathway, propanoyl-CoA => acetyl-CoA (module M00013, partly present):
1. Propanoyl-CoA <=> Propenoyl-CoA. Electron-transferring flavoprotein + Propanoyl-CoA <=> Reduced electron-transferring flavoprotein + Propenoyl-CoA (R04432, EC 1.3.8.1). Catalysed by butyryl-CoA dehydrogenase: ACADS (103818033). Alternatively: Propanoyl-CoA + Oxygen <=> Propenoyl-CoA + Hydrogen peroxide (R12356, EC 1.3.3.6). Catalysed by acyl-CoA oxidase: ACOX1 (103819860), ACOX3 (103823998).
2. Propenoyl-CoA <=> 3-Hydroxypropionyl-CoA. 3-Hydroxypropionyl-CoA <=> Propenoyl-CoA + H2O (R03045, EC 4.2.1.17). Catalysed by enoyl-CoA hydratase: ECHS1 (103814229); enoyl-CoA hydratase / 3-hydroxyacyl-CoA dehydrogenase / 3,2-trans-enoyl-CoA isomerase: EHHADH (103815479); enoyl-CoA hydratase / long-chain 3-hydroxyacyl-CoA dehydrogenase: HADHA (103824695).
3. 3-Hydroxypropionyl-CoA => 3-Hydroxypropanoate. 3-Hydroxypropanoate + CoA <=> 3-Hydroxypropionyl-CoA + H2O (R03158, EC 3.1.2.4). Catalysed by 3-hydroxyisobutyryl-CoA hydrolase: HIBCH (103814543).
4. 3-Hydroxypropanoate <=> 3-Oxopropanoate. Reaction R01608. No gene is listed for this step.
5. 3-Oxopropanoate => Acetyl-CoA. 3-Oxopropanoate + CoA + NAD+ <=> Acetyl-CoA + CO2 + NADH + H+ (R00705, EC 1.2.1.18, 1.2.1.27). Catalysed by malonate-semialdehyde dehydrogenase (acetylating) / methylmalonate-semialdehyde dehydrogenase: ALDH6A1 (103826531). Alternatively: 3-Oxopropanoate + CoA + NADP+ <=> Acetyl-CoA + CO2 + NADPH + H+ (R00706, EC 1.2.1.18). Catalysed by malonate-semialdehyde dehydrogenase (acetylating) / methylmalonate-semialdehyde dehydrogenase: ALDH6A1.

Further reactions:
Propanoyl-CoA <=> Propionyladenylate. Propionyladenylate + CoA <=> AMP + Propanoyl-CoA (R00926, EC 6.2.1.1, 6.2.1.17). Catalysed by acetyl-CoA synthetase: ACSS2 (103818596), ACSS1 (103821380), 103826530; propionyl-CoA synthetase: ACSS3 (103813659).
Propionyladenylate <=> Propanoate. ATP + Propanoate <=> Diphosphate + Propionyladenylate (R01354, EC 6.2.1.1, 6.2.1.17). Catalysed by acetyl-CoA synthetase: ACSS2, ACSS1, 103826530; propionyl-CoA synthetase: ACSS3.
Thiamin diphosphate + 2-Oxobutanoate => 2-(alpha-Hydroxypropyl)thiamine diphosphate. 2-Oxobutanoate + Thiamin diphosphate <=> 2-(alpha-Hydroxypropyl)thiamine diphosphate + CO2 (R10996, EC 1.2.4.4). Catalysed by 2-oxoisovalerate dehydrogenase E1 component subunit beta: BCKDHB (103819615).
2-(alpha-Hydroxypropyl)thiamine diphosphate + Enzyme N6-(lipoyl)lysine <=> Enzyme N6-(S-propyldihydrolipoyl)lysine + Thiamin diphosphate (R10997, EC 1.2.4.4). Catalysed by 2-oxoisovalerate dehydrogenase E1 component subunit beta: BCKDHB.
Enzyme N6-(S-propyldihydrolipoyl)lysine => Enzyme N6-(dihydrolipoyl)lysine + Propanoyl-CoA. Propanoyl-CoA + Enzyme N6-(dihydrolipoyl)lysine <=> CoA + Enzyme N6-(S-propyldihydrolipoyl)lysine (R10998, EC 2.3.1.168). Catalysed by 2-oxoisovalerate dehydrogenase E2 component (dihydrolipoyl transacylase): DBT (103814864).
Enzyme N6-(dihydrolipoyl)lysine => Enzyme N6-(lipoyl)lysine. Enzyme N6-(dihydrolipoyl)lysine + NAD+ <=> Enzyme N6-(lipoyl)lysine + NADH + H+ (R07618, EC 1.8.1.4). Catalysed by dihydrolipoyl dehydrogenase: DLD (103813719).
beta-Alanine <=> 3-Oxopropanoate. beta-Alanine + 2-Oxoglutarate <=> 3-Oxopropanoate + L-Glutamate (R00908, EC 2.6.1.19). Catalysed by 4-aminobutyrate aminotransferase / (S)-3-amino-2-methylpropionate transaminase: ABAT (103817737).
Acetyl-CoA => Malonyl-CoA. ATP + Acetyl-CoA + HCO3- <=> ADP + Orthophosphate + Malonyl-CoA (R00742, EC 6.4.1.2). Catalysed by acetyl-CoA carboxylase / biotin carboxylase 2: ACACB (103818295); acetyl-CoA carboxylase / biotin carboxylase 1: ACACA (103820345).
Malonyl-CoA => Acetyl-CoA. Malonyl-CoA <=> Acetyl-CoA + CO2 (R00233, EC 4.1.1.9). Catalysed by malonyl-CoA decarboxylase: MLYCD (103816866).
(S)-Methylmalonyl-CoA => Propanoyl-CoA. (S)-Methylmalonyl-CoA <=> Propanoyl-CoA + CO2 (R00923, EC 4.1.1.-). Catalysed by ethylmalonyl-CoA/methylmalonyl-CoA decarboxylase: ECHDC1 (103818103).
(S)-Methylmalonate semialdehyde => Propanoyl-CoA. (S)-Methylmalonate semialdehyde + CoA + NAD+ <=> Propanoyl-CoA + CO2 + NADH + H+ (R00935, EC 1.2.1.27). Catalysed by malonate-semialdehyde dehydrogenase (acetylating) / methylmalonate-semialdehyde dehydrogenase: ALDH6A1.
Succinate <=> Succinyl-CoA. GTP + Succinate + CoA <=> GDP + Orthophosphate + Succinyl-CoA (R00432, EC 6.2.1.4). Catalysed by succinyl-CoA synthetase alpha subunit: SUCLG1 (103826100); succinyl-CoA synthetase beta subunit: SUCLG2 (103817082), SUCLA2 (103827410).
2-Hydroxybutanoic acid <=> 2-Oxobutanoate. 2-Hydroxybutanoic acid + NAD+ <=> 2-Oxobutanoate + NADH + H+ (R01000, EC 1.1.1.27). Catalysed by L-lactate dehydrogenase: LDHB (103819574), 103826768.

Compounds on the reference map, across all species:
Acetyl-CoA; Oxaloacetate; Succinate; Thiamin diphosphate; Malonyl-CoA; Succinyl-CoA; beta-Alanine; Propanoyl-CoA; 2-Oxobutanoate; Glycerone phosphate; Propanoate; (S)-Lactate; 3-Oxopropanoate; (S)-Lactaldehyde; Propanal; Acrylic acid; Methylglyoxal; Propane-1,2-diol; (S)-Methylmalonyl-CoA; Propynoate; Lactoyl-CoA; Propenoyl-CoA; 3-Hydroxypropanoate; (R)-Methylmalonyl-CoA; Methylmalonate; 2-Methylcitrate; beta-Alanyl-CoA; Propanoyl phosphate; (Z)-But-2-ene-1,2,3-tricarboxylate; (2S,3R)-3-Hydroxybutane-1,2,3-tricarboxylate; Hydroxyacetone; 3-Hydroxypropionyl-CoA; Propane-1-ol; Propionyladenylate; 2-Hydroxybutanoic acid; 3-Oxopropionyl-CoA; (S)-Methylmalonate semialdehyde; Enzyme N6-(lipoyl)lysine; Enzyme N6-(dihydrolipoyl)lysine; 2-(alpha-Hydroxypropyl)thiamine diphosphate; Enzyme N6-(S-propyldihydrolipoyl)lysine; 2-Methyl-trans-aconitate

Modules complete in this genome:
Propanoyl-CoA metabolism, propanoyl-CoA => succinyl-CoA (M00741)

Related pathways:
Glycolysis / Gluconeogenesis; Citrate cycle (TCA cycle); Glycine, serine and threonine metabolism; Cysteine and methionine metabolism; Valine, leucine and isoleucine degradation; beta-Alanine metabolism; Pyruvate metabolism; Pantothenate and CoA biosynthesis
